Organism: Tabrizicola piscis K13M18, genome GCF_003940805.1 (Alphaproteobacteria); 6 of 7 orthologous groups of one pathway present.

- SsuD, Pyrimidine monooxygenase RutA (COG2141; EC 1.14.99.46): EI545_RS02875 (WP_125324071.1, 346 aa), EI545_RS04995 (WP_125324453.1, 335 aa), EI545_RS11010 (WP_125325523.1, 385 aa), EI545_RS11400 (WP_125325589.1, 363 aa), EI545_RS14995 (WP_125326218.1, 452 aa), EI545_RS17515 (WP_125326654.1, 345 aa), EI545_RS17660 (WP_125326682.1, 1509 aa)
- PncA, Ureidoacrylate amidohydrolase (COG1335; EC 3.5.1.110): EI545_RS02885 (WP_125324073.1, 202 aa), EI545_RS03910 (WP_125324257.1, 211 aa), EI545_RS12490 (WP_125325775.1, 225 aa), EI545_RS12500 (WP_125325777.1, 221 aa)
- RidA, Enamine deaminase RidA (COG0251; EC 3.5.99.10): EI545_RS00445 (WP_125323598.1, 117 aa), EI545_RS02870 (WP_125324070.1, 160 aa), EI545_RS04470 (WP_125324358.1, 131 aa), EI545_RS09080 (WP_125325173.1, 153 aa), EI545_RS11345 (WP_125325579.1, 135 aa), EI545_RS17900 (WP_125326723.1, 132 aa), EI545_RS18640 (WP_125326872.1, 130 aa), EI545_RS19310 (WP_125326993.1, 137 aa), EI545_RS20260 (WP_125327161.1, 130 aa)
- NfnB, Malonic semialdehyde reductase (COG0778; EC 1.1.1.298): EI545_RS01860 (WP_125323885.1, 234 aa), EI545_RS08820 (WP_125327318.1, 231 aa), EI545_RS12905 (WP_125327480.1, 194 aa), EI545_RS15270 (WP_125326265.1, 192 aa)
- YdfG, 3-hydroxy acid dehydrogenase (COG4221; 1.1.1.298;EC 1.1.1.381): EI545_RS01465 (WP_125323816.1, 218 aa), EI545_RS01550 (WP_125323831.1, 240 aa), EI545_RS10745 (WP_164517268.1, 247 aa), EI545_RS12360 (WP_125325752.1, 221 aa), EI545_RS17790 (WP_125326705.1, 240 aa)
- RutF, NADH-flavin reductase (COG1853; EC 1.5.1.42): EI545_RS02695 (WP_125327207.1, 189 aa), EI545_RS05095 (WP_125324471.1, 218 aa), EI545_RS11020 (WP_216842521.1, 164 aa), EI545_RS17520 (WP_125326655.1, 311 aa), EI545_RS19680 (WP_125327060.1, 162 aa)
Not found in this genome: UraA (COG2233)

Pathway or system: Pyrimidine degradation.
